Organism: Oropetium thomaeum
Source: MapMan bin assignment (PLAZA 5.0)

Genes assigned to this bin (1):
- Ot_Chr3_g19576

MapMan bin: Secondary metabolism > terpenoids > carotenoid biosynthesis > carotenes > lycopene epsilon cyclase (LCY-e)
Identifier: 9.1.6.1.5
Parent bin: Secondary metabolism > terpenoids > carotenoid biosynthesis > carotenes
